UMP biosynthesis via salvage pathway in Bifidobacterium oedipodis

Class: Pyrimidine metabolism. Proteins placed by automatic annotation (unreviewed entries).

Sub-pathway: UMP from uracil
Step 1 of 1: uracil phosphoribosyltransferase (EC 2.4.2.9). Genes: upp (G1C95_2256, A0A7Y0ES97)
  UMP + diphosphate = 5-phospho-alpha-D-ribose 1-diphosphate + uracil [RHEA:13017]
